L-lysine degradation via saccharopine pathway in Extensimonas vulgaris

Class: Amino-acid degradation. Proteins placed by automatic annotation (unreviewed entries).

Sub-pathway: glutaryl-CoA from L-lysine
Step 6 of 6: dihydrolipoyllysine-residue succinyltransferase (EC 2.3.1.61). Genes: DFR45_101354 (A0A369AWJ1)
  N(6)-[(R)-dihydrolipoyl]-L-lysyl-[protein] + succinyl-CoA = N(6)-[(R)-S(8)-succinyldihydrolipoyl]-L-lysyl-[protein] + CoA [RHEA:15213]
